Riboflavin metabolism in Cecembia lonarensis LW9
Subsystem of EMBL GEMs Cecembia lonarensis LW9, a genome-scale metabolic model of Cecembia lonarensis LW9. It holds 3 reactions and 3 genes.
The model file names no subsystems; reactions are grouped by the subsystem or pathway that their identifiers have in BiGG, VMH, KEGG or MetaCyc, so a group may be only a fragment of its pathway.

reaction | equation | compartment | EC | gene rule | PMID
ACP1_FMN: ACP1 FMN | FMN + H2O → Phosphate + Riboflavin | cytosol | 3.1.3.2 | WP_009183880.1 | -
GTPCII: GTP cyclohydrolase II | GTP + 3 H2O → Formate + 2 H+ + Diphosphate + 2 5 Diamino 6 hydroxy 4 5 phosphoribosylamino pyrimidine | cytosol | - | WP_009183882.1 | -
DHPPDA: Diaminohydroxyphosphoribosylaminopyrimidine deaminase | H+ + H2O + 2 5 Diamino 6 hydroxy 4 5 phosphoribosylamino pyrimidine → 5-Amino-6-(5'-phosphoribosylamino)uracil + Ammonium | cytosol | - | WP_009185295.1 | -

Genes: WP_009183880.1, WP_009185295.1, WP_009183882.1